Tetrahydrofolate biosynthesis in Mixta intestinalis

Class: Cofactor biosynthesis. Proteins placed by automatic annotation (unreviewed entries).

Sub-pathway: 2-amino-4-hydroxy-6-hydroxymethyl-7,8-dihydropteridine diphosphate from 7,8-dihydroneopterin triphosphate
Step 3 of 4: dihydroneopterin aldolase (EC 4.1.2.25); 7,8-dihydroneopterin epimerase (EC 5.1.99.8). Genes: folB (C7M51_02767, A0A6P1Q3M7)
  7,8-dihydroneopterin = 6-hydroxymethyl-7,8-dihydropterin + glycolaldehyde [RHEA:10540]
  7,8-dihydroneopterin = 7,8-dihydromonapterin [RHEA:45328]

Sub-pathway: 7,8-dihydrofolate from 2-amino-4-hydroxy-6-hydroxymethyl-7,8-dihydropteridine diphosphate and 4-aminobenzoate
Step 1 of 2: dihydropteroate synthase (EC 2.5.1.15). Genes: folP (C7M51_04048, A0A6P1Q4U7)
  (7,8-dihydropterin-6-yl)methyl diphosphate + 4-aminobenzoate = 7,8-dihydropteroate + diphosphate [RHEA:19949]
Step 2 of 2: tetrahydrofolate synthase (EC 6.3.2.17); dihydrofolate synthase (EC 6.3.2.12). Genes: folC (C7M51_02127, A0A6P1Q1W9)
  (6S)-5,6,7,8-tetrahydrofolyl-(gamma-L-Glu)(n) + L-glutamate + ATP = (6S)-5,6,7,8-tetrahydrofolyl-(gamma-L-Glu)(n+1) + ADP + phosphate + H(+) [RHEA:10580]
  7,8-dihydropteroate + L-glutamate + ATP = 7,8-dihydrofolate + ADP + phosphate + H(+) [RHEA:23584]
  10-formyltetrahydrofolyl-(gamma-L-Glu)(n) + L-glutamate + ATP = 10-formyltetrahydrofolyl-(gamma-L-Glu)(n+1) + ADP + phosphate + H(+) [RHEA:51904]
  (6R)-5,10-methylenetetrahydrofolyl-(gamma-L-Glu)(n) + L-glutamate + ATP = (6R)-5,10-methylenetetrahydrofolyl-(gamma-L-Glu)(n+1) + ADP + phosphate + H(+) [RHEA:51912]

Sub-pathway: 5,6,7,8-tetrahydrofolate from 7,8-dihydrofolate
Step 1 of 1: dihydrofolate reductase (EC 1.5.1.3). Genes: folA (C7M51_04339, A0A6P1Q7M8)
  (6S)-5,6,7,8-tetrahydrofolate + NADP(+) = 7,8-dihydrofolate + NADPH + H(+) [RHEA:15009]

Not placed at a step:
Other members. Genes: folK (C7M51_00103, A0A6P1PTR8)
